Organism: Marchantia polymorpha
Source: MapMan bin assignment (PLAZA 5.0)

Genes assigned to this bin (1):
- Mapoly0063s0060

MapMan bin: Amino acid metabolism > biosynthesis > pyruvate family > pyruvate-derived amino acids > valine/leucine/isoleucine aminotransferase
Identifier: 4.1.3.2.4
Parent bin: Amino acid metabolism > biosynthesis > pyruvate family > pyruvate-derived amino acids
